L-proline biosynthesis in Didymella exigua CBS 183.55

Class: Amino-acid biosynthesis. Proteins placed by automatic annotation (unreviewed entries).

Sub-pathway: L-glutamate 5-semialdehyde from L-glutamate
Step 2 of 2: glutamate-5-semialdehyde dehydrogenase (EC 1.2.1.41). Genes: M421DRAFT_417504 (A0A6A5RW10)
  L-glutamate 5-semialdehyde + phosphate + NADP(+) = L-glutamyl 5-phosphate + NADPH + H(+) [RHEA:19541]

Sub-pathway: L-glutamate 5-semialdehyde from L-ornithine
Step 1 of 1: ornithine aminotransferase (EC 2.6.1.13). Genes: M421DRAFT_4106 (A0A6A5RQE2)
  a 2-oxocarboxylate + L-ornithine = L-glutamate 5-semialdehyde + an L-alpha-amino acid [RHEA:13877]

Sub-pathway: L-proline from L-glutamate 5-semialdehyde
Step 1 of 1: pyrroline-5-carboxylate reductase (EC 1.5.1.2). Genes: M421DRAFT_65125 (A0A6A5RGL8)
  L-proline + NADP(+) = (S)-1-pyrroline-5-carboxylate + NADPH + 2 H(+) [RHEA:14109]
